Glycerophospholipid metabolism - Halophilic archaeon
KEGG pathway hah00564
Organism: Halophilic archaeon (Prokaryotes > Archaea > Methanobacteriota > unclassified Halobacteriales)
Derived from the reference map by orthology, which does not show that the pathway is active here.
Class: Metabolism > Lipid metabolism

Reactions
- Phosphatidylserine => Phosphatidylethanolamine. Phosphatidylserine <=> Phosphatidylethanolamine + CO2 (R02055, EC 4.1.1.65). Catalysed by phosphatidylserine decarboxylase: Halar_2969.
- Glycerone phosphate => sn-Glycerol 1-phosphate. sn-Glycerol 1-phosphate + NAD+ <=> Glycerone phosphate + NADH + H+ (R05679, EC 1.1.1.261). Catalysed by glycerol-1-phosphate dehydrogenase [NAD(P)+]: Halar_3622.
- sn-Glycerol 1-phosphate => 3-(O-Geranylgeranyl)-sn-glycerol 1-phosphate. Geranylgeranyl diphosphate + sn-Glycerol 1-phosphate <=> Diphosphate + 3-(O-Geranylgeranyl)-sn-glycerol 1-phosphate (R04158, EC 2.5.1.41). Catalysed by phosphoglycerol geranylgeranyltransferase: Halar_2377, Halar_3226.
- 2,3-Bis-(O-geranylgeranyl)-sn-glycerol 1-phosphate => CDP-2,3-bis-(O-geranylgeranyl)-sn-glycerol. CTP + 2,3-Bis-(O-geranylgeranyl)-sn-glycerol 1-phosphate <=> Diphosphate + CDP-2,3-bis-(O-geranylgeranyl)-sn-glycerol (R08966, EC 2.7.7.67). Catalysed by CDP-2,3-bis-(O-geranylgeranyl)-sn-glycerol synthase: Halar_3075.
- CDP-2,3-bis-(O-geranylgeranyl)-sn-glycerol => 2,3-Bis-(O-geranylgeranyl)-sn-glycero-1-phospho-L-serine. CDP-2,3-bis-(O-geranylgeranyl)-sn-glycerol + L-Serine <=> CMP + 2,3-Bis-(O-geranylgeranyl)-sn-glycero-1-phospho-L-serine (R10255, EC 2.7.8.38). Catalysed by archaetidylserine synthase: Halar_1044.
- 2,3-Bis-(O-geranylgeranyl)-sn-glycerol 1-phosphate => 2,3-Bis-(O-phytanyl)-sn-glycerol 1-phosphate. 2,3-Bis-(O-phytanyl)-sn-glycerol 1-phosphate + 8 NAD+ <=> 2,3-Bis-(O-geranylgeranyl)-sn-glycerol 1-phosphate + 8 NADH + 8 H+ (R10325, EC 1.3.1.101). Catalysed by digeranylgeranylglycerophospholipid reductase: Halar_0855.
- 2,3-Bis-(O-geranylgeranyl)-sn-glycerol 1-phosphate => 2,3-Bis-(O-phytanyl)-sn-glycerol 1-phosphate. 2,3-Bis-(O-phytanyl)-sn-glycerol 1-phosphate + 8 NADP+ <=> 2,3-Bis-(O-geranylgeranyl)-sn-glycerol 1-phosphate + 8 NADPH + 8 H+ (R10326, EC 1.3.1.101). Catalysed by digeranylgeranylglycerophospholipid reductase: Halar_0855.
- 2,3-Bis-(O-geranylgeranyl)-sn-glycerol 1-phosphate => 2,3-Bis-(O-phytanyl)-sn-glycerol 1-phosphate. 2,3-Bis-(O-phytanyl)-sn-glycerol 1-phosphate + Acceptor <=> 2,3-Bis-(O-geranylgeranyl)-sn-glycerol 1-phosphate + Reduced acceptor (R10331, EC 1.3.7.11). Catalysed by digeranylgeranylglycerophospholipid reductase: Halar_0855.
- Glycerone phosphate => sn-Glycerol 1-phosphate. sn-Glycerol 1-phosphate + NADP+ <=> Glycerone phosphate + NADPH + H+ (R05680, EC 1.1.1.261). Catalysed by glycerol-1-phosphate dehydrogenase [NAD(P)+]: Halar_3622.
- sn-Glycerol 3-phosphate <=> Glycerone phosphate. sn-Glycerol 3-phosphate + FAD <=> Glycerone phosphate + FADH2 (R00848, EC 1.1.5.3). Catalysed by glycerol-3-phosphate dehydrogenase: Halar_1450.
- CDP-diacylglycerol => Phosphatidylglycerophosphate. CDP-diacylglycerol + sn-Glycerol 3-phosphate <=> CMP + Phosphatidylglycerophosphate (R01801, EC 2.7.8.5). Catalysed by CDP-diacylglycerol---glycerol-3-phosphate 3-phosphatidyltransferase: Halar_2149.
- Phosphatidylglycerol => Cardiolipin. Phosphatidylglycerol + Phosphatidylethanolamine <=> Cardiolipin + Ethanolamine (R11062, EC 2.7.8.-). Catalysed by cardiolipin synthase C: Halar_0505.

Compounds on the reference map, across all species
Acyl-CoA; L-Serine; Acetaldehyde; sn-Glycerol 3-phosphate; Glycerone phosphate; Choline; Phosphatidylcholine; Ethanolamine; CDP-diacylglycerol; CDP-choline; Phosphatidylglycerol; Ethanolamine phosphate; Phosphatidylethanolamine; Phosphatidate; CDP-glycerol; CDP-ethanolamine; Choline phosphate; sn-Glycerol 1-phosphate; 1,2-Diacyl-sn-glycerol; sn-Glycero-3-phosphocholine; 1-Acyl-sn-glycerol 3-phosphate; 1-Phosphatidyl-D-myo-inositol; N-Methylethanolamine phosphate; sn-Glycero-3-phosphoethanolamine; Phosphatidyl-N-methylethanolamine; Acetylcholine; Phosphatidylserine; Acylglycerone phosphate; 1-Acylglycerophosphoinositol; L-Serine-phosphoethanolamine; Phosphatidylglycerophosphate; 2-Acyl-sn-glycerol 3-phosphate; 1-Acyl-sn-glycero-3-phosphocholine; 2-Acyl-sn-glycero-3-phosphocholine; Phosphatidyl-N-dimethylethanolamine; 1-Acyl-sn-glycero-3-phosphoethanolamine; 3-(O-Geranylgeranyl)-sn-glycerol 1-phosphate; 2,3-Bis-(O-geranylgeranyl)-sn-glycerol 1-phosphate; 2-Acyl-sn-glycero-3-phosphoethanolamine; 2-Acyl-sn-glycero-3-phosphoserine; Aminoacyl-phosphatidylglycerol; Cardiolipin; Triethanolamine; Diethanolamine; Phosphodimethylethanolamine; CDP-2,3-bis-(O-geranylgeranyl)-sn-glycerol; 1-Acyl-sn-glycero-3-phosphoserine; 1-Acyl-sn-glycero-3-phosphoglycerol; Monolysocardiolipin; Diacylglycerylhomoserine; Diacylglyceryl-N,N,N-trimethylhomoserine; 2,3-Bis-(O-geranylgeranyl)-sn-glycero-1-phospho-L-serine; 2,3-Bis-(O-phytanyl)-sn-glycerol 1-phosphate; Heptaprenylglyceryl phosphate; Heptaprenylglycerol; Diacetylheptaprenylglycerol

Modules complete in this genome
- Phosphatidylcholine (PC) biosynthesis, PE => PC (M00091)

Related pathways
- Glycolysis / Gluconeogenesis; Glycine, serine and threonine metabolism; Glycerolipid metabolism; Inositol phosphate metabolism; Pyruvate metabolism
